Riboflavin metabolism - Butyrivibrio proteoclasticus
KEGG pathway bpb00740
Organism: Butyrivibrio proteoclasticus (Prokaryotes > Bacteria > Clostridia > Butyrivibrio)
The steps and any description are KEGG's general ones. This genome's genes are matched to them by orthology.
Class: Metabolism > Metabolism of cofactors and vitamins

Reactions:
Riboflavin => FMN. ATP + Riboflavin <=> ADP + FMN (R00549, EC 2.7.1.26). Catalysed by riboflavin kinase / FMN adenylyltransferase: ribF (bpr_I0970).
FMN => FAD. ATP + FMN <=> Diphosphate + FAD (R00161, EC 2.7.7.2). Catalysed by riboflavin kinase / FMN adenylyltransferase: ribF.
Dimethylallyl diphosphate => Dimethylallyl phosphate. Dimethylallyl diphosphate + H2O <=> Dimethylallyl phosphate + Orthophosphate (R12896, EC 3.6.1.-). Catalysed by ADP-ribose diphosphatase: bpr_I0109, bpr_I2873, bpr_I1620, bpr_I0221, bpr_I0584.
Prenol => Dimethylallyl phosphate. Prenol + ATP <=> Dimethylallyl phosphate + ADP (R12897, EC 2.7.1.-). Catalysed by hydroxyethylthiazole kinase: thiM (bpr_I1027).
